# Fatty acid degradation - Natrinema versiforme
KEGG pathway nvr00071
Organism: Natrinema versiforme (Prokaryotes > Archaea > Methanobacteriota > Natrinema)
Genes are placed on KEGG's reference pathway by orthology. The organism may not use every step.
Class: Metabolism > Lipid metabolism

[beta-Oxidation (module M00087, partly present)]
(1) Palmitoyl-CoA => trans-Hexadec-2-enoyl-CoA. Palmitoyl-CoA + FAD <=> trans-Hexadec-2-enoyl-CoA + FADH2 (R01279, EC 1.3.8.7). Catalysed by acyl-CoA dehydrogenase: FEJ81_12180, FEJ81_17105.
(2) trans-Hexadec-2-enoyl-CoA <=> (S)-3-Hydroxyhexadecanoyl-CoA. Reaction R04738. No gene is listed for this step.
(3) (S)-3-Hydroxyhexadecanoyl-CoA <=> 3-Oxopalmitoyl-CoA. Reaction R04737. No gene is listed for this step.
(4) 3-Oxopalmitoyl-CoA <=> Tetradecanoyl-CoA + Acetyl-CoA. Tetradecanoyl-CoA + Acetyl-CoA <=> CoA + 3-Oxopalmitoyl-CoA (R03991, EC 2.3.1.16). Catalysed by acetyl-CoA acyltransferase: FEJ81_13675, FEJ81_17055, FEJ81_17185.
(5) Tetradecanoyl-CoA => trans-Tetradec-2-enoyl-CoA. Tetradecanoyl-CoA + FAD <=> trans-Tetradec-2-enoyl-CoA + FADH2 (R03990, EC 1.3.8.7). Catalysed by acyl-CoA dehydrogenase: FEJ81_12180, FEJ81_17105.
(6) trans-Tetradec-2-enoyl-CoA <=> (S)-3-Hydroxytetradecanoyl-CoA. Reaction R04740. No gene is listed for this step.
(7) (S)-3-Hydroxytetradecanoyl-CoA <=> 3-Oxotetradecanoyl-CoA. Reaction R04739. No gene is listed for this step.
(8) 3-Oxotetradecanoyl-CoA <=> Lauroyl-CoA + Acetyl-CoA. Lauroyl-CoA + Acetyl-CoA <=> CoA + 3-Oxotetradecanoyl-CoA (R03858, EC 2.3.1.16). Catalysed by acetyl-CoA acyltransferase: FEJ81_13675, FEJ81_17055, FEJ81_17185.
(9) Lauroyl-CoA => 2-trans-Dodecenoyl-CoA. Lauroyl-CoA + FAD <=> 2-trans-Dodecenoyl-CoA + FADH2 (R03857, EC 1.3.8.7). Catalysed by acyl-CoA dehydrogenase: FEJ81_12180, FEJ81_17105.
(10) 2-trans-Dodecenoyl-CoA <=> (S)-3-Hydroxydodecanoyl-CoA. Reaction R04170. No gene is listed for this step.
(11) (S)-3-Hydroxydodecanoyl-CoA <=> 3-Oxododecanoyl-CoA. Reaction R04741. No gene is listed for this step.
(12) 3-Oxododecanoyl-CoA <=> Decanoyl-CoA + Acetyl-CoA. Decanoyl-CoA + Acetyl-CoA <=> CoA + 3-Oxododecanoyl-CoA (R04742, EC 2.3.1.16). Catalysed by acetyl-CoA acyltransferase: FEJ81_13675, FEJ81_17055, FEJ81_17185.
(13) Decanoyl-CoA => trans-Dec-2-enoyl-CoA. Decanoyl-CoA + FAD <=> trans-Dec-2-enoyl-CoA + FADH2 (R04754, EC 1.3.8.7). Catalysed by acyl-CoA dehydrogenase: FEJ81_12180, FEJ81_17105.
(14) trans-Dec-2-enoyl-CoA <=> (S)-Hydroxydecanoyl-CoA. Reaction R04744. No gene is listed for this step.
(15) (S)-Hydroxydecanoyl-CoA <=> 3-Oxodecanoyl-CoA. Reaction R04743. No gene is listed for this step.
(16) 3-Oxodecanoyl-CoA <=> Octanoyl-CoA + Acetyl-CoA. Octanoyl-CoA + Acetyl-CoA <=> CoA + 3-Oxodecanoyl-CoA (R03778, EC 2.3.1.16). Catalysed by acetyl-CoA acyltransferase: FEJ81_13675, FEJ81_17055, FEJ81_17185.
(17) Octanoyl-CoA => trans-Oct-2-enoyl-CoA. Octanoyl-CoA + FAD <=> trans-Oct-2-enoyl-CoA + FADH2 (R03777, EC 1.3.8.7). Catalysed by acyl-CoA dehydrogenase: FEJ81_12180, FEJ81_17105.
(18) trans-Oct-2-enoyl-CoA <=> (S)-3-Hydroxyoctanoyl-CoA. Reaction R04746. No gene is listed for this step.
(19) (S)-3-Hydroxyoctanoyl-CoA <=> 3-Oxooctanoyl-CoA. Reaction R04745. No gene is listed for this step.
(20) 3-Oxooctanoyl-CoA <=> Hexanoyl-CoA + Acetyl-CoA. Hexanoyl-CoA + Acetyl-CoA <=> CoA + 3-Oxooctanoyl-CoA (R04747, EC 2.3.1.16). Catalysed by acetyl-CoA acyltransferase: FEJ81_13675, FEJ81_17055, FEJ81_17185.
(21) Hexanoyl-CoA => trans-Hex-2-enoyl-CoA. Hexanoyl-CoA + FAD <=> trans-Hex-2-enoyl-CoA + FADH2 (R04751, EC 1.3.8.7). Catalysed by acyl-CoA dehydrogenase: FEJ81_12180, FEJ81_17105.
(22) trans-Hex-2-enoyl-CoA <=> (S)-Hydroxyhexanoyl-CoA. Reaction R04749. No gene is listed for this step.
(23) (S)-Hydroxyhexanoyl-CoA <=> 3-Oxohexanoyl-CoA. Reaction R04748. No gene is listed for this step.
(24) 3-Oxohexanoyl-CoA <=> Butanoyl-CoA + Acetyl-CoA. Acetyl-CoA + Butanoyl-CoA <=> CoA + 3-Oxohexanoyl-CoA (R01177, EC 2.3.1.16, 2.3.1.9). Catalysed by acetyl-CoA C-acetyltransferase: FEJ81_10005, FEJ81_11475, FEJ81_13260, FEJ81_19745; acetyl-CoA acyltransferase: FEJ81_13675, FEJ81_17055, FEJ81_17185.
(25) Butanoyl-CoA => Crotonoyl-CoA. Butanoyl-CoA + FAD <=> FADH2 + Crotonoyl-CoA (R01175, EC 1.3.8.7). Catalysed by acyl-CoA dehydrogenase: FEJ81_12180, FEJ81_17105.
(26) Crotonoyl-CoA <=> (S)-3-Hydroxybutanoyl-CoA. Reaction R03026. No gene is listed for this step.
(27) (S)-3-Hydroxybutanoyl-CoA <=> Acetoacetyl-CoA. Reaction R01975. No gene is listed for this step.
(28) Acetoacetyl-CoA <=> Acetyl-CoA. 2 Acetyl-CoA <=> CoA + Acetoacetyl-CoA (R00238, EC 2.3.1.16, 2.3.1.9). Catalysed by acetyl-CoA C-acetyltransferase: FEJ81_10005, FEJ81_11475, FEJ81_13260, FEJ81_19745; acetyl-CoA acyltransferase: FEJ81_13675, FEJ81_17055, FEJ81_17185.

[Further reactions]
* Hexadecanoic acid <=> Palmitoyl-CoA. ATP + Hexadecanoic acid + CoA <=> AMP + Palmitoyl-CoA + Diphosphate (R01280, EC 6.2.1.3). Catalysed by long-chain-fatty-acid---CoA ligase: FEJ81_10420, FEJ81_11990, FEJ81_12325, FEJ81_17045, FEJ81_17240.
* Glutaryl-CoA => Crotonoyl-CoA. Glutaryl-CoA + FAD <=> FADH2 + Crotonoyl-CoA + CO2 (R02487, EC 1.3.8.6). Catalysed by glutaryl-CoA dehydrogenase: FEJ81_17030.
* Primary alcohol <=> Aldehyde. Primary alcohol + NAD+ <=> Aldehyde + NADH + H+ (R00623, EC 1.1.1.1). Catalysed by alcohol dehydrogenase, propanol-preferring: FEJ81_07705, FEJ81_08280.
* Aldehyde <=> Fatty acid. Aldehyde + NAD+ + H2O <=> Fatty acid + NADH + H+ (R00631, EC 1.2.1.3). Catalysed by aldehyde dehydrogenase (NAD+): FEJ81_08050, FEJ81_13460, FEJ81_16390, FEJ81_17325, FEJ81_21220, FEJ81_21490.

[Modules complete in this genome]
* beta-Oxidation, acyl-CoA synthesis (M00086)
